EMBL GEMs Bacillus vietnamensis NBRC 101237: Membrane Lipid Metabolism
Organism: Bacillus vietnamensis NBRC 101237
45 reactions and 22 genes.
The model file names no subsystems; reactions are grouped by the subsystem or pathway that their identifiers have in BiGG, VMH, KEGG or MetaCyc, so a group may be only a fragment of its pathway.

- Butanoyl-CoA + FAD <-> Crotonoyl-CoA + FADH2 in the cytosol. Acyl-CoA dehydrogenase (butanoyl-CoA) (EC 1.3.99.3), encoded by BN987_RS16795 [WP_034763538_1] or WP_061809227.1 or WP_061809281.1.
- (S)-3-Hydroxybutanoyl-CoA <-> Crotonoyl-CoA + H2O in the cytosol. 3-hydroxyacyl-CoA dehydratase (3-hydroxybutanoyl-CoA) (EC 4.2.1.55), encoded by WP_061809225.1 or WP_061810007.1 or WP_061811354.1.
- FAD + Hexanoyl-CoA (n-C6:0CoA) <-> FADH2 + Trans-Hex-2-enoyl-CoA in the cytosol. Acyl-CoA dehydrogenase (hexanoyl-CoA) (EC 1.3.99.3), encoded by BN987_RS16795 [WP_034763538_1] or WP_061809227.1 or WP_061809281.1.
- (S)-3-Hydroxyhexanoyl-CoA <-> H2O + Trans-Hex-2-enoyl-CoA in the cytosol. 3-hydroxyacyl-CoA dehydratase (3-hydroxyhexanoyl-CoA) (EC 4.2.1.74), encoded by BN987_RS02990 [WP_034757064_1] or BN987_RS16175 [WP_034763336_1] or WP_061809225.1 or WP_061810007.1 or WP_061811354.1.
- FAD + Octanoyl-CoA (n-C8:0CoA) <-> FADH2 + Trans-Oct-2-enoyl-CoA in the cytosol. Acyl-CoA dehydrogenase (octanoyl-CoA) (EC 1.3.99.3), encoded by BN987_RS16795 [WP_034763538_1] or WP_061809227.1 or WP_061809281.1.
- (S)-3-Hydroxyoctanoyl-CoA <-> H2O + Trans-Oct-2-enoyl-CoA in the cytosol. 3-hydroxyacyl-CoA dehydratase (3-hydroxyoctanoyl-CoA) (EC 4.2.1.74), encoded by BN987_RS02990 [WP_034757064_1] or BN987_RS16175 [WP_034763336_1] or WP_061809225.1 or WP_061810007.1 or WP_061811354.1.
- Dodecanoyl-CoA (n-C12:0CoA) + FAD -> Trans-Dodec-2-enoyl-CoA + FADH2 in the cytosol. Acyl-CoA dehydrogenase (dodecanoyl-CoA) (EC 1.3.99.3), encoded by BN987_RS16795 [WP_034763538_1] or WP_061809227.1 or WP_061809281.1.
- (S)-3-Hydroxydodecanoyl-CoA <-> Trans-Dodec-2-enoyl-CoA + H2O in the cytosol. 3-hydroxyacyl-CoA dehydratase (3-hydroxydodecanoyl-CoA) (EC 4.2.1.74), encoded by WP_061809225.1 or WP_061810007.1 or WP_061811354.1.
- FAD + Tetradecanoyl-CoA (n-C14:0CoA) <-> FADH2 + Trans-Tetradec-2-enoyl-CoA in the cytosol. Acyl-CoA dehydrogenase (tetradecanoyl-CoA) (EC 1.3.99.3), encoded by BN987_RS16795 [WP_034763538_1] or WP_061809227.1 or WP_061809281.1.
- Tetradecenoyl-CoA (n-C14:1CoA) <-> Trans-Tetradec-2-enoyl-CoA in the cytosol. 3-cis-2-trans-enoyl-CoA isomerase (EC 5.3.3.8), encoded by WP_061808851.1 or WP_061809225.1 or WP_061810007.1 or WP_061811354.1.
- (S)-3-Hydroxytetradecanoyl-CoA <-> H2O + Trans-Tetradec-2-enoyl-CoA in the cytosol. 3-hydroxyacyl-CoA dehydratase (3-hydroxytetradecanoyl-CoA) (EC 4.2.1.74), encoded by BN987_RS02990 [WP_034757064_1] or BN987_RS16175 [WP_034763336_1] or WP_061809225.1 or WP_061810007.1 or WP_061811354.1.
- FAD + Stearoyl-CoA (n-C18:0CoA) <-> FADH2 + Trans-Octadec-2-enoyl-CoA in the cytosol. Acyl-CoA dehydrogenase (octadecanoyl-CoA), encoded by BN987_RS16795 [WP_034763538_1] or WP_061809227.1 or WP_061809281.1.
- Octadecenoyl-CoA (n-C18:1CoA) <-> Trans-Octadec-2-enoyl-CoA in the cytosol. 3-cis-2-trans-enoyl-CoA isomerase (EC 5.3.3.8), encoded by WP_061808851.1 or WP_061809225.1 or WP_061810007.1 or WP_061811354.1.
- (S)-3-Hydroxyoctadecanoyl-CoA <-> H2O + Trans-Octadec-2-enoyl-CoA in the cytosol. 3-hydroxyacyl-CoA dehydratase (3-hydroxyoctadecanoyl-CoA) (EC 4.2.1.134), encoded by WP_061809225.1 or WP_061810007.1 or WP_061811354.1.
- Hexadecenoyl-CoA (n-C16:1CoA) <-> Trans-Hexadec-2-enoyl-CoA in the cytosol. 3-cis-2-trans-enoyl-CoA isomerase (EC 5.3.3.8), encoded by WP_061808851.1 or WP_061809225.1 or WP_061810007.1 or WP_061811354.1.
- FAD + Palmitoyl-CoA (n-C16:0CoA) <-> FADH2 + Trans-Hexadec-2-enoyl-CoA in the cytosol. Acyl-CoA dehydrogenase (hexadecanoyl-CoA) (EC 1.3.99.3), encoded by BN987_RS16795 [WP_034763538_1] or WP_061809227.1 or WP_061809281.1.
- (S)-3-Hydroxyhexadecanoyl-CoA <-> H2O + Trans-Hexadec-2-enoyl-CoA in the cytosol. 3-hydroxyacyl-CoA dehydratase (3-hydroxyhexadecanoyl-CoA) (EC 4.2.1.74), encoded by BN987_RS02990 [WP_034757064_1] or BN987_RS16175 [WP_034763336_1] or WP_061809225.1 or WP_061810007.1 or WP_061811354.1.
- 2 Acetyl-CoA <-> Acetoacetyl-CoA + CoA in the cytosol. Acetyl-CoA C-acetyltransferase (EC 2.3.1.9), encoded by WP_061809703.1 or WP_061810010.1 or WP_061810866.1 or WP_061811229.1.
- Acetoacetyl-CoA + H+ + NADH <-> (S)-3-Hydroxybutanoyl-CoA + NAD+ in the cytosol. 3-hydroxyacyl-CoA dehydrogenase (acetoacetyl-CoA) (EC 1.1.1.35), encoded by WP_061810009.1.
- (S)-3-Hydroxybutanoyl-CoA + NAD+ -> Acetoacetyl-CoA + H+ + NADH in the cytosol. 3-hydroxyacyl-CoA dehydrogenase (acetoacetyl-CoA) (EC 1.1.1.35), encoded by WP_061808851.1 or WP_061811524.1.
- Acetyl-CoA + Butanoyl-CoA <-> 3-Oxohexanoyl-CoA + CoA in the cytosol. Acetyl-CoA C-acyltransferase (butanoyl-CoA) (r) (EC 2.3.1.9), encoded by WP_061809703.1 or WP_061809725.1 or WP_061811229.1.
- 3-Oxohexanoyl-CoA + H+ + NADH <-> (S)-3-Hydroxyhexanoyl-CoA + NAD+ in the cytosol. 3-hydroxyacyl-CoA dehydrogenase (3-oxohexanoyl-CoA) (EC 1.1.1.35), encoded by WP_061810009.1 or WP_082804684.1.
- (S)-3-Hydroxyhexanoyl-CoA + NAD+ -> 3-Oxohexanoyl-CoA + H+ + NADH in the cytosol. 3-hydroxyacyl-CoA dehydrogenase (3-oxohexanoyl-CoA) (EC 1.1.1.35), encoded by WP_061808851.1 or WP_061811524.1.
- Acetyl-CoA + Hexanoyl-CoA (n-C6:0CoA) <-> 3-Oxooctanoyl-CoA + CoA in the cytosol. Acetyl-CoA C-acyltransferase (hexanoyl-CoA) (r) (EC 2.3.1.9), encoded by WP_061809725.1 or WP_061811229.1.
- 3-Oxooctanoyl-CoA + H+ + NADH <-> (S)-3-Hydroxyoctanoyl-CoA + NAD+ in the cytosol. 3-hydroxyacyl-CoA dehydrogenase (3-oxooctanoyl-CoA) (EC 1.1.1.35), encoded by WP_061810009.1 or WP_082804684.1.
- (S)-3-Hydroxyoctanoyl-CoA + NAD+ -> 3-Oxooctanoyl-CoA + H+ + NADH in the cytosol. 3-hydroxyacyl-CoA dehydrogenase (3-oxooctanoyl-CoA) (EC 1.1.1.35), encoded by WP_061808851.1 or WP_061811524.1.
- Acetyl-CoA + Octanoyl-CoA (n-C8:0CoA) <-> 3-Oxodecanoyl-CoA + CoA in the cytosol. Acetyl-CoA C-acyltransferase (octanoyl-CoA) (r) (EC 2.3.1.9), encoded by WP_061809725.1 or WP_061811229.1.
- 3-Oxodecanoyl-CoA + H+ + NADH <-> (S)-3-Hydroxydecanoyl-CoA + NAD+ in the cytosol. 3-hydroxyacyl-CoA dehydrogenase (3-oxodecanoyl-CoA) (EC 1.1.1.35), encoded by WP_061810009.1 or WP_082804684.1.
- (S)-3-Hydroxydecanoyl-CoA <-> Trans-Dec-2-enoyl-CoA + H2O in the cytosol. 3-hydroxyacyl-CoA dehydratase (3-hydroxydecanoyl-CoA) (EC 4.2.1.74), encoded by BN987_RS02990 [WP_034757064_1] or BN987_RS16175 [WP_034763336_1] or WP_061809225.1 or WP_061810007.1 or WP_061811354.1.
- Decanoyl-CoA (n-C10:0CoA) + FAD <-> Trans-Dec-2-enoyl-CoA + FADH2 in the cytosol. Acyl-CoA dehydrogenase (decanoyl-CoA) (EC 1.3.99.3), encoded by BN987_RS16795 [WP_034763538_1] or WP_061809227.1 or WP_061809281.1.
- (S)-3-Hydroxydecanoyl-CoA + NAD+ -> 3-Oxodecanoyl-CoA + H+ + NADH in the cytosol. 3-hydroxyacyl-CoA dehydrogenase (3-oxodecanoyl-CoA) (EC 1.1.1.35), encoded by WP_061808851.1 or WP_061811524.1.
- 3-Oxododecanoyl-CoA + CoA -> Acetyl-CoA + Decanoyl-CoA (n-C10:0CoA) in the cytosol. Acetyl-CoA C-acyltransferase (decanoyl-CoA) (r) (EC 2.3.1.9), encoded by WP_061811229.1.
- Acetyl-CoA + Dodecanoyl-CoA (n-C12:0CoA) <-> 3-Oxotetradecanoyl-CoA + CoA in the cytosol. Acetyl-CoA C-acyltransferase (dodecanoyl-CoA) (r) (EC 2.3.1.9), encoded by WP_061811229.1.
- 3-Oxotetradecanoyl-CoA + H+ + NADH <-> (S)-3-Hydroxytetradecanoyl-CoA + NAD+ in the cytosol. 3-hydroxyacyl-CoA dehydrogenase (3-oxotetradecanoyl-CoA) (EC 1.1.1.35), encoded by WP_061810009.1 or WP_082804684.1.
- (S)-3-Hydroxytetradecanoyl-CoA + NAD+ -> 3-Oxotetradecanoyl-CoA + H+ + NADH in the cytosol. 3-hydroxyacyl-CoA dehydrogenase (3-oxotetradecanoyl-CoA) (EC 1.1.1.35), encoded by WP_061808851.1 or WP_061811524.1.
- Acetyl-CoA + Tetradecanoyl-CoA (n-C14:0CoA) <-> 3-Oxohexadecanoyl-CoA + CoA in the cytosol. Acetyl-CoA C-acyltransferase (tetradecanoyl-CoA) (r) (EC 2.3.1.9), encoded by WP_061809725.1 or WP_061811229.1.
- 3-Oxohexadecanoyl-CoA + H+ + NADH <-> (S)-3-Hydroxyhexadecanoyl-CoA + NAD+ in the cytosol. 3-hydroxyacyl-CoA dehydrogenase (3-oxohexadecanoyl-CoA) (EC 1.1.1.35), encoded by WP_061810009.1 or WP_082804684.1.
- (S)-3-Hydroxyhexadecanoyl-CoA + NAD+ -> 3-Oxohexadecanoyl-CoA + H+ + NADH in the cytosol. 3-hydroxyacyl-CoA dehydrogenase (3-oxohexadecanoyl-CoA) (EC 1.1.1.35), encoded by WP_061808851.1 or WP_061811524.1.
- 3-Oxooctadecanoyl-CoA + CoA <-> Acetyl-CoA + Palmitoyl-CoA (n-C16:0CoA) in the cytosol. Acetyl-CoA acyltransferase (hexadecanoyl-CoA), (r), encoded by WP_061811229.1.
- Acetyl-CoA + ATP + Bicarbonate -> ADP + H+ + Malonyl-CoA + Phosphate in the cytosol. Acetyl-CoA carboxylase (EC 6.4.1.2), encoded by accA [WP_034756929_1] and accC [WP_034758023_1] and BN987_RS05965 [WP_034758416_1] and WP_061809330.1 and WP_061809676.1.
- Acyl carrier protein + Malonyl-CoA <-> CoA + Malonyl-[acyl-carrier protein] in the cytosol. Malonyl-CoA-ACP transacylase (EC 2.3.1.86), no gene assigned.
- 3-Oxododecanoyl-CoA + H+ + NADH <-> (S)-3-Hydroxydodecanoyl-CoA + NAD+ in the cytosol. 3-hydroxyacyl-CoA dehydrogenase (3-oxododecanoyl-CoA) (EC 1.1.1.35), encoded by WP_061810009.1 or WP_082804684.1.
- (S)-3-Hydroxydodecanoyl-CoA + NAD+ -> 3-Oxododecanoyl-CoA + H+ + NADH in the cytosol. 3-hydroxyacyl-CoA dehydrogenase (3-oxododecanoyl-CoA) (EC 1.1.1.35), encoded by WP_061808851.1 or WP_061811524.1.
- 3-Oxooctadecanoyl-CoA + H+ + NADH <-> (S)-3-Hydroxyoctadecanoyl-CoA + NAD+ in the cytosol. 3-hydroxyacyl-CoA dehydrogenase (3-oxooctadecanoyl-CoA), peroxisomal (EC 1.1.1.35), encoded by WP_061810009.1.
- (S)-3-Hydroxyoctadecanoyl-CoA + NAD+ -> 3-Oxooctadecanoyl-CoA + H+ + NADH in the cytosol. 3-hydroxyacyl-CoA dehydrogenase (3-oxooctadecanoyl-CoA) (EC 1.1.1.35), encoded by WP_061808851.1.

Genes: WP_061809703.1, WP_061810010.1, WP_061810866.1, WP_061811229.1, WP_061809725.1, accA, accC, BN987_RS05965, WP_061809330.1, WP_061809676.1, BN987_RS16795, WP_061809227.1, WP_061809281.1, WP_061808851.1, WP_061809225.1, WP_061810007.1, WP_061811354.1, BN987_RS02990, BN987_RS16175, WP_061810009.1, WP_061811524.1, WP_082804684.1